MapMan bin: RNA biosynthesis > DNA-binding transcriptional regulation > basic DNA-binding domain > basic leucine zipper (bZIP) domain > bZIP class-G transcription factor
Species: Solanum tuberosum
Database: MapMan bin assignment (Mercator4 v7, UniTato)
Identifier: 14.5.1.1.7
Parent bin: RNA biosynthesis > DNA-binding transcriptional regulation > basic DNA-binding domain > basic leucine zipper (bZIP) domain

Genes assigned to this bin (6):
Soltu.DM.01G034570, Soltu.DM.02G006750, Soltu.DM.02G025470, Soltu.DM.05G019830, Soltu.DM.08G003670, Soltu.DM.08G021840
